superpathway of pyrimidine ribonucleosides salvage

Organism: Prunus avium
Source: SweetcherryCyc enzyme list, placed on PMN pathways by enzyme name (computationally predicted pathway/genome database)

Reactions in order:
[pyrimidine ribonucleosides salvage II]
1. H+ + H2O + cytidine => uridine + ammonium (EC 3.5.4.5; CYTIDEAM2-RXN)
   enzyme: cytidine deaminase, encoded by PAV_SC0000212.1_G1700.1.MK
2. uridine + H2O => D-ribofuranose + uracil (EC 3.2.2.3; URIDINE-NUCLEOSIDASE-RXN)
   enzyme: uridine nucleosidase, encoded by PAV_SC0000363.1_G710.1.MK
[pyrimidine nucleobases salvage I]
3. 5-phospho-α-D-ribose 1-diphosphate + uracil => diphosphate + UMP (EC 2.4.2.9; URACIL-PRIBOSYLTRANS-RXN)
   enzyme: uracil phosphoribosyltransferase, encoded by PAV_SC0000040.1_G660.1.MK, PAV_SC0000719.1_G990.1.MK, PAV_SC0001080.1_G1190.1.MK, PAV_SC0001794.1_G650.1.MK, PAV_SC0001794.1_G660.1.MK, PAV_CO4053689.1_G010.1.BR
[pyrimidine ribonucleosides salvage I]
4. uridine + ATP => H+ + UMP + ADP (EC 2.7.1.48; URIDINEKIN-RXN)
   enzyme: uridine kinase, encoded by PAV_SC0000040.1_G660.1.MK, PAV_SC0000719.1_G990.1.MK, PAV_SC0001080.1_G1190.1.MK, PAV_SC0001088.1_G180.1.MK, PAV_CO3996887.1_G010.1.BR, PAV_SC0000358.1_G1050.1.MK
   follows step 1
5. cytidine + ATP => CMP + ADP + H+ (EC 2.7.1.48, 2.7.1.213; CYTIKIN-RXN)
   no enzyme is linked to this step in the database
[UTP and CTP de novo biosynthesis]
6. ATP + UMP => ADP + UDP (EC 2.7.4.22, 2.7.4.14; RXN-12002)
   enzyme: UMP kinase, encoded by PAV_SC0000661.1_G040.1.MK, PAV_SC0000758.1_G150.1.MK, PAV_SC0000976.1_G230.1.MK, PAV_SC0000201.1_G490.1.MK, PAV_SC0001444.1_G270.1.MK, PAV_SC0000395.1_G290.1.MK, PAV_SC0002266.1_G130.1.MK
7. ATP + UDP => ADP + UTP (EC 2.7.4.6; UDPKIN-RXN)
   no enzyme is linked to this step in the database
8. ATP + UTP + L-glutamine + H2O => 2 H+ + ADP + phosphate + CTP + L-glutamate (EC 6.3.4.2; CTPSYN-RXN)
   enzyme: CTP synthetase, encoded by PAV_SC0007253.1_G010.1.MK, PAV_SC0000130.1_G350.1.MK, PAV_SC0000419.1_G100.1.MK, PAV_SC0002479.1_G370.1.BR, PAV_SC0000540.1_G220.1.MK, PAV_SC0000031.1_G250.1.BR
[CMP phosphorylation]
9. ATP + CMP <=> ADP + CDP (EC 2.7.4.14, 2.7.4.25; RXN-11832)
   enzyme: CMP kinase, encoded by PAV_SC0000661.1_G040.1.MK, PAV_SC0000201.1_G490.1.MK, PAV_SC0002266.1_G130.1.MK
10. ATP + CDP => ADP + CTP (EC 2.7.4.6; CDPKIN-RXN)
   no enzyme is linked to this step in the database

Genes (24): PAV_SC0000212.1_G1700.1.MK, URH1, PAV_SC0000040.1_G660.1.MK, PAV_SC0000719.1_G990.1.MK, PAV_SC0001080.1_G1190.1.MK, UPP, PAV_SC0001794.1_G660.1.MK, PAV_CO4053689.1_G010.1.BR, PAV_SC0001088.1_G180.1.MK, PAV_CO3996887.1_G010.1.BR, PAV_SC0000358.1_G1050.1.MK, PAV_SC0000661.1_G040.1.MK, PAV_SC0000758.1_G150.1.MK, PAV_SC0000976.1_G230.1.MK, PAV_SC0000201.1_G490.1.MK, PAV_SC0001444.1_G270.1.MK, PAV_SC0000395.1_G290.1.MK, PAV_SC0002266.1_G130.1.MK, PAV_SC0007253.1_G010.1.MK, PAV_SC0000130.1_G350.1.MK, PAV_SC0000419.1_G100.1.MK, PAV_SC0002479.1_G370.1.BR, PAV_SC0000540.1_G220.1.MK, PAV_SC0000031.1_G250.1.BR

Identifier: PWY-7196
Pathway class: Pyrimidine Nucleotide Salvage
Sub-pathways: CMP phosphorylation; UTP and CTP de novo biosynthesis; pyrimidine nucleobases salvage I; pyrimidine ribonucleosides salvage I; pyrimidine ribonucleosides salvage II
Linked pathways: cytidine -> transport
Evidence in the reference record: computational

Summary (from the reference record of this pathway):
General Background The essential ribonucleoside triphosphates (UTP and CTP) can be synthesized either de novo (see superpathway of pyrimidine ribonucleotides de novo biosynthesis) or by utilizing free pyrimidine bases (uracil and cytosine) or their nucleosides (uridine and cytidine) by importing them from the environment. Both free bases and nucleosides can be imported into the cell by specialized transporters [PMID 8982282, 22616996, 22857534]. On the other hand, nucleotides (which are phosphorylated) can not be imported due to their negative charge, and thus can not be salvaged from the environment. Salvage is very important for many types of organisms and cells. Studies with the plant Arabidopsis thaliana showed that uracil salvage is necessary for early development [PMID 19563437] and that uridine salvage plays a crucial role in photoassimilate allocation and partioning [PMID 21828290]. The inability to salvage uracil caused a light-dependent dramatic pale-green to albino phenotype, dwarfism and the inability to produce viable progeny in loss-of-function mutants [PMID 19563437]. In mammals it is generally accepted that only the liver and kidney maintain de novo pyrimidine and purine synthesis, and supply other tissues and organs, including the brain, with pyrimidine nucleosides (mainly uridine) and purine nucleosides and bases for nucleotide synthesis [PMID 11782482, 15772079, 16769123]. Any of the pyrimidine bases and pyrimidine nucleosides can in theory serve as a total source of pyrimidine for ribonucleoside triphosphates biosynthesis (and subsequently for deoxyribonucleoside triphosphates synthesis). It is well documented that yeast prefer to salvage nucleobases, while animals prefer the salvage of nucleosides. About This Pathway This superpathway combines multiple routes in which some organisms (including bacteria, yeast and plants) can salvage the pyrimidine ribonucleosides cytidine and uridine and convert them to the ribonucleotide UMP, which can serve as a precursor for the synthesis of all other pyrimidine nucleotides. Since most of the salvage enzymes have higher activity with uridine, most of the available cytidine is coverted to uridine by cytidine deaminase, EC 3.5.4.5, cytidine deaminase. Uridine is then converted to UMP in one of two routes. In the first route, this transformation is achieved in a single step by the enzyme uridine kinase (EC 2.7.1.48). In most organisms this enzyme is also active with cytidine, and thus can form CMP as well (although this has not been shown yet for the plant enzymes). In the second route, uridine is first hydrolyzed to the nucleobase uracil by uridine nucleosidase (EC 3.2.2.3), and the nucleobase is phosphoribosylated to UMP by the enzyme uracil phosphoribosyltransferase (EC 2.4.2.9). Mammals have not been included in this superpathway, since they do not have the enzyme uridine nucleosidase and thus can not convert uridine to uracil. They do utilize a nucleoside kinase-based pathway (see pyrimidine nucleobases salvage I).
